Organism: Phyllostachys edulis
Source: MapMan bin assignment (PLAZA 5.0)

Nodulin-26-like intrinsic protein (14):
PH02Gene01047, PH02Gene06447, PH02Gene08234, PH02Gene10020, PH02Gene10399, PH02Gene12576, PH02Gene12578, PH02Gene20677, PH02Gene21395, PH02Gene21937, PH02Gene31944, PH02Gene42050, PH02Gene42825, PH02Gene43404

Plasma membrane intrinsic protein (22):
PH02Gene49451, PH02Gene26718, PH02Gene43726, PH02Gene48584, PH02Gene40446, PH02Gene19098, PH02Gene33633, PH02Gene21619, PH02Gene08436, PH02Gene19102, PH02Gene10903, PH02Gene16291, PH02Gene05090, PH02Gene43909, PH02Gene23321, PH02Gene33634, PH02Gene19723, PH02Gene23123, PH02Gene26386, PH02Gene19725, PH02Gene00514, PH02Gene11629

Tonoplast intrinsic protein (20):
PH02Gene01970, PH02Gene01971, PH02Gene03621, PH02Gene10854, PH02Gene10856, PH02Gene10858, PH02Gene11024, PH02Gene14831, PH02Gene22712, PH02Gene24267, PH02Gene26640, PH02Gene26641, PH02Gene28539, PH02Gene30963, PH02Gene34465, PH02Gene42577, PH02Gene42578, PH02Gene42685, PH02Gene44225, PH02Gene50208

Small basic intrinsic protein (3):
PH02Gene18102, PH02Gene18960, PH02Gene45743

MapMan bin: Solute transport > channels > MIP family
Identifier: 24.3.1
Parent bin: Solute transport > channels
Child terms with annotated genes: Solute transport > channels > MIP family > Nodulin-26-like intrinsic protein (NIP) (14); Solute transport > channels > MIP family > plasma membrane intrinsic protein (PIP) (22); Solute transport > channels > MIP family > tonoplast intrinsic protein (TIP) (20); Solute transport > channels > MIP family > small basic intrinsic protein (SIP) (3)
